beta-Lactam resistance - Capnocytophaga haemolytica
KEGG pathway chg01501
Organism: Capnocytophaga haemolytica (Prokaryotes > Bacteria > Bacteroidota > Capnocytophaga)
Derived from the reference map by orthology, which does not show that the pathway is active here.
Class: Human Diseases > Drug resistance: antimicrobial

Interactions and regulation (reference wiring, genes placed by orthology):
beta-Lactam antibiotics inhibits AXF12_09735 [mrcA]/AXF12_02105 [mrcA], AXF12_11050 [mrdA], AXF12_04795 [ftsI] and the complex of AXF12_09775 [acrA]/AXF12_05105 [acrA] + AXF12_08875 [tolC]/AXF12_03570 [tolC]/AXF12_06070 [tolC].
beta-Lactam antibiotics indirectly activates AXF12_03145 [ampG].
AXF12_03145 [ampG] indirectly activates AXF12_04285 [nagZ].

Genes:
AXF12_03145: MFS transporter [K08218]
AXF12_04285: beta-N-acetylglucosaminidase [K01207; EC 3.2.1.52]
AXF12_09775: efflux transporter periplasmic adaptor subunit [K03585]
AXF12_05105: efflux transporter periplasmic adaptor subunit [K03585]
AXF12_08875: transporter [K12340]
AXF12_03570: transporter [K12340]
AXF12_06070: transporter [K12340]
AXF12_09735: penicillin-binding protein [K05366; EC 2.4.99.28, 3.4.16.4]
AXF12_02105: penicillin-binding protein [K05366; EC 2.4.99.28, 3.4.16.4]
AXF12_11050: penicillin-binding protein [K05515; EC 3.4.16.4]
AXF12_04795: penicillin-binding protein [K03587; EC 3.4.16.4]
